Polypeptide chain elongation in Melopsittacus undulatus

Class: Protein biosynthesis. Proteins placed by automatic annotation (unreviewed entries).

Member: protein-synthesizing GTPase (EC 3.6.5.3). Genes: LOC101874620 (A0A8C6K5M4)
  GTP + H2O = GDP + phosphate + H(+) [RHEA:19669]
